Pathway: Galactose metabolism - Roseovarius sp. AK1035
KEGG pathway rok00052
Organism: Roseovarius sp. AK1035 (Prokaryotes > Bacteria > Alphaproteobacteria > Roseovarius)
The steps and any description are KEGG's general ones. This genome's genes are matched to them by orthology.
Class: Metabolism > Carbohydrate metabolism

[Reactions]
  UDP-alpha-D-galactose <=> UDP-glucose. UDP-glucose <=> UDP-alpha-D-galactose (R00291, EC 5.1.3.2). Catalysed by UDP-glucose 4-epimerase: RAK1035_0999.
  D-Galactonate => 2-Dehydro-3-deoxy-D-galactonate. D-Galactonate <=> 2-Dehydro-3-deoxy-D-galactonate + H2O (R03033, EC 4.2.1.6). Catalysed by galactonate dehydratase: RAK1035_0057.
  D-Galactose => D-Galactono-1,4-lactone. D-Galactose + NAD+ <=> D-Galactono-1,4-lactone + NADH + H+ (R01094, EC 1.1.1.48). Catalysed by galactose dehydrogenase: RAK1035_3332.
  D-Galactose => D-Galactono-1,4-lactone. D-Galactose + NADP+ <=> D-Galactono-1,4-lactone + NADPH + H+ (R01097, EC 1.1.1.120, 1.1.1.48). Catalysed by galactose dehydrogenase: RAK1035_3332.
  alpha-D-Glucose <=> alpha-D-Glucose 6-phosphate. ATP + alpha-D-Glucose <=> ADP + alpha-D-Glucose 6-phosphate (R01786, EC 2.7.1.2). Catalysed by glucokinase: RAK1035_1433.
  D-Glucose 1-phosphate <=> UDP-glucose. UTP + D-Glucose 1-phosphate <=> Diphosphate + UDP-glucose (R00289, EC 2.7.7.9). Catalysed by UTP--glucose-1-phosphate uridylyltransferase: RAK1035_0998.
  D-Glucose 1-phosphate <=> alpha-D-Glucose 6-phosphate (R00959, EC 5.4.2.2). Catalysed by phosphomannomutase / phosphoglucomutase: RAK1035_0191.

[Compounds on the reference map, across all species]
UDP-glucose; D-Glucose; UDP-alpha-D-galactose; D-Fructose 6-phosphate; Sucrose; D-Fructose; D-Glucose 1-phosphate; Glycerone phosphate; Glycerol; D-Glyceraldehyde 3-phosphate; D-Galactose; myo-Inositol; D-Mannose; Lactose; alpha-D-Glucose; alpha-D-Galactose 1-phosphate; Raffinose; D-Glyceraldehyde; alpha-D-Glucose 6-phosphate; D-Sorbitol; D-Tagatose; D-Galactonate; alpha-D-Galactose; D-Tagatose 6-phosphate; D-Galactose 6-phosphate; N-Acetyl-D-galactosamine; 2-Dehydro-3-deoxy-D-galactonate; alpha-D-Galactosyl-(1->3)-1D-myo-inositol; 2-Dehydro-3-deoxy-6-phospho-D-galactonate; Stachyose; Galactitol; D-Galactosamine; D-Galactono-1,5-lactone; D-Galactono-1,4-lactone; UDP-alpha-D-galactofuranose; D-Tagatose 1,6-bisphosphate; Lactose 6'-phosphate; Melibiitol; Epimelibiose; 3-beta-D-Galactosyl-sn-glycerol; Melibiose; D-Gal alpha 1->6D-Gal alpha 1->6D-Glucose; Galactan; Galactitol 1-phosphate; N-Acetyl-D-galactosamine 6-phosphate; D-Galactosamine 6-phosphate

[Related pathways]
  Glycolysis / Gluconeogenesis; Pentose phosphate pathway; Pentose and glucuronate interconversions; Fructose and mannose metabolism; Amino sugar and nucleotide sugar metabolism
